A KEGG organism pathway
Organism: Marinicellulosiphila megalodicopiae (Prokaryotes > Bacteria > other Gammaproteobacteria > Marinicellulosiphila)
Derived from the reference map by orthology, which does not show that the pathway is active here.
Only part of this genome's gene assignments is listed here.

[Reactions]
  Pimeloyl-[acyl-carrier protein] => 8-Amino-7-oxononanoate. Pimeloyl-[acyl-carrier protein] + L-Alanine <=> 8-Amino-7-oxononanoate + Acyl-carrier protein + CO2 (R10124, EC 2.3.1.47). Catalysed by 8-amino-7-oxononanoate synthase: TYM08_P0882.
  Pimeloyl-CoA => 8-Amino-7-oxononanoate. Pimeloyl-CoA + L-Alanine <=> 8-Amino-7-oxononanoate + CoA + CO2 (R03210, EC 2.3.1.47). Catalysed by 8-amino-7-oxononanoate synthase: TYM08_P0882.

Name of this pathway: Biotin metabolism - Marinicellulosiphila megalodicopiae
KEGG pathway mmeg00780
Class: Metabolism > Metabolism of cofactors and vitamins

[Modules complete in this genome]
  Biotin biosynthesis, pimeloyl-ACP/CoA => biotin (M00123)
